# RNA polymerase - Natronococcus occultus
KEGG pathway nou03020
Organism: Natronococcus occultus (Prokaryotes > Archaea > Methanobacteriota > Natronococcus)
Genes are placed on KEGG's reference pathway by orthology. The organism may not use every step.
Class: Genetic Information Processing > Transcription

## Genes
* Natoc_0201: DNA-directed RNA polymerase, subunit B' [K03044; EC 2.7.7.6]
* Natoc_0200: DNA-directed RNA polymerase, beta subunit/140 kD subunit [K03045; EC 2.7.7.6]
* Natoc_0202: DNA-directed RNA polymerase, subunit A' [K03041; EC 2.7.7.6]
* Natoc_0203: DNA-directed RNA polymerase, subunit A' [K03042; EC 2.7.7.6]
* Natoc_1812: DNA-directed RNA polymerase, alpha subunit/40 kD subunit [K03047; EC 2.7.7.6]
* [EC:2.7.7.6]
* Natoc_1689: DNA-directed RNA polymerase, subunit L [K03056; EC 2.7.7.6]
* Natoc_2357: DNA-directed RNA polymerase subunit E' [K03049; EC 2.7.7.6]
* Natoc_2592: uncharacterized protein conserved in archaea [K03051; EC 2.7.7.6]
* Natoc_0199: DNA-directed RNA polymerase, subunit H, RpoH/RPB5 [K03053; EC 2.7.7.6]
* Natoc_1806: DNA-directed RNA polymerase, subunit K/omega [K03055; EC 2.7.7.6]
* Natoc_1807: DNA-directed RNA polymerase, subunit N (RpoN/RPB10) [K03058; EC 2.7.7.6]
* Natoc_0510: DNA-directed RNA polymerase, subunit RPC10 (contains C4-type Zn-finger) [K03059; EC 2.7.7.6]
